Organism: Glycine max
Source: MapMan bin assignment (PLAZA 5.0)

Genes assigned to this bin (7):
CEL7, LOC100788283, LOC100789144, LOC100791156, LOC100793900, LOC100802662, LOC100804372

MapMan bin: Cell wall organisation > cellulose > cellulose modification > class-B endo-1,4-beta-glucanase
Identifier: 21.1.3.1
Parent bin: Cell wall organisation > cellulose > cellulose modification
